A KEGG organism pathway
Organism: Fulvia fulva (Eukaryotes > Fungi > Ascomycetes > Dothideomycetes)
The steps and any description are KEGG's general ones. This genome's genes are matched to them by orthology.

## Reactions
- 5-Oxopentanoate <=> Glutarate. 5-Oxopentanoate + NAD+ + H2O <=> Glutarate + NADH + H+ (R02401, EC 1.2.1.20). Catalysed by succinate-semialdehyde dehydrogenase / glutarate-semialdehyde dehydrogenase: CLAFUR5_02027.
- Glutaryl-CoA => Crotonoyl-CoA. Glutaryl-CoA + Electron-transferring flavoprotein <=> Crotonoyl-CoA + Reduced electron-transferring flavoprotein + CO2 (R02488, EC 1.3.8.6). Catalysed by glutaryl-CoA dehydrogenase: CLAFUR5_09802.
- Crotonoyl-CoA => (S)-3-Hydroxybutanoyl-CoA. (S)-3-Hydroxybutanoyl-CoA <=> Crotonoyl-CoA + H2O (R03026, EC 4.2.1.17). Catalysed by enoyl-CoA hydratase: CLAFUR5_10377.
- Acetoacetyl-CoA => Acetyl-CoA. 2 Acetyl-CoA <=> CoA + Acetoacetyl-CoA (R00238, EC 2.3.1.9). Catalysed by acetyl-CoA C-acetyltransferase: CLAFUR5_08626, CLAFUR5_12075.
- [Dihydrolipoyllysine-residue succinyltransferase] S-glutaryldihydrolipoyllysine => Glutaryl-CoA. Glutaryl-CoA + Enzyme N6-(dihydrolipoyl)lysine <=> CoA + [Dihydrolipoyllysine-residue succinyltransferase] S-glutaryldihydrolipoyllysine (R02571, EC 2.3.1.61). Catalysed by 2-oxoglutarate dehydrogenase E2 component (dihydrolipoamide succinyltransferase): CLAFUR5_12852.
- Enzyme N6-(dihydrolipoyl)lysine => Enzyme N6-(lipoyl)lysine. Enzyme N6-(dihydrolipoyl)lysine + NAD+ <=> Enzyme N6-(lipoyl)lysine + NADH + H+ (R07618, EC 1.8.1.4). Catalysed by dihydrolipoyl dehydrogenase: CLAFUR5_09149.
- L-Lysine <=> (3S)-3,6-Diaminohexanoate (R00461, EC 5.4.3.2). Catalysed by lysine 2,3-aminomutase: CLAFUR5_04285, CLAFUR5_05560.
- L-Lysine => N6-(L-1,3-Dicarboxypropyl)-L-lysine. N6-(L-1,3-Dicarboxypropyl)-L-lysine + NAD+ + H2O <=> L-Lysine + 2-Oxoglutarate + NADH + H+ (R00715, EC 1.5.1.7). Catalysed by saccharopine dehydrogenase (NAD+, L-lysine forming): CLAFUR5_05047.
- N6-(L-1,3-Dicarboxypropyl)-L-lysine <=> L-2-Aminoadipate 6-semialdehyde. N6-(L-1,3-Dicarboxypropyl)-L-lysine + NADP+ + H2O <=> L-Glutamate + L-2-Aminoadipate 6-semialdehyde + NADPH + H+ (R02315, EC 1.5.1.10). Catalysed by saccharopine dehydrogenase (NADP+, L-glutamate forming): CLAFUR5_07080.
- L-Pipecolate => (S)-2,3,4,5-Tetrahydropyridine-2-carboxylate. L-Pipecolate + Oxygen <=> (S)-2,3,4,5-Tetrahydropyridine-2-carboxylate + Hydrogen peroxide (R02204, EC 1.5.3.7). Catalysed by sarcosine oxidase / L-pipecolate oxidase: CLAFUR5_09487, CLAFUR5_10500, CLAFUR5_00015, CLAFUR5_09275.
- Protein lysine => Protein N6-methyl-L-lysine. Protein lysine + S-Adenosyl-L-methionine <=> Protein N6-methyl-L-lysine + S-Adenosyl-L-homocysteine (R03875, EC 2.1.1.354, 2.1.1.355, 2.1.1.357, 2.1.1.359, 2.1.1.360). Catalysed by [histone H3]-lysine4 N-trimethyltransferase ASH1L: CLAFUR5_14562; [histone H3]-lysine9 N-trimethyltransferase SUV39H: CLAFUR5_00190, CLAFUR5_12582; [histone H3]-lysine4 N-trimethyltransferase SETD1: CLAFUR5_12482; [histone H3]-lysine4/36 N-trimethyltransferase SMYD: CLAFUR5_12204; [histone H3]-lysine79 N-trimethyltransferase: CLAFUR5_02936, CLAFUR5_06494; [histone H3]-lysine36 N-trimethyltransferase: CLAFUR5_03324.
- Protein N6-methyl-L-lysine => Protein N6,N6-dimethyl-L-lysine. S-Adenosyl-L-methionine + Protein N6-methyl-L-lysine <=> S-Adenosyl-L-homocysteine + Protein N6,N6-dimethyl-L-lysine (R04866, EC 2.1.1.354, 2.1.1.355, 2.1.1.357, 2.1.1.359, 2.1.1.360, 2.1.1.362). Catalysed by [histone H3]-lysine4 N-trimethyltransferase ASH1L: CLAFUR5_14562; [histone H3]-lysine9 N-trimethyltransferase SUV39H: CLAFUR5_00190, CLAFUR5_12582; [histone H3]-lysine4 N-trimethyltransferase SETD1: CLAFUR5_12482; [histone H3]-lysine4/36 N-trimethyltransferase SMYD: CLAFUR5_12204; [histone H3]-lysine79 N-trimethyltransferase: CLAFUR5_02936, CLAFUR5_06494; [histone H4]-N-methyl-L-lysine20 N-methyltransferase: CLAFUR5_06045; [histone H3]-lysine36 N-trimethyltransferase: CLAFUR5_03324.
- Protein N6,N6-dimethyl-L-lysine => Protein N6,N6,N6-trimethyl-L-lysine. S-Adenosyl-L-methionine + Protein N6,N6-dimethyl-L-lysine <=> S-Adenosyl-L-homocysteine + Protein N6,N6,N6-trimethyl-L-lysine (R04867, EC 2.1.1.354, 2.1.1.355, 2.1.1.359, 2.1.1.360). Catalysed by [histone H3]-lysine4 N-trimethyltransferase ASH1L: CLAFUR5_14562; [histone H3]-lysine9 N-trimethyltransferase SUV39H: CLAFUR5_00190, CLAFUR5_12582; [histone H3]-lysine4 N-trimethyltransferase SETD1: CLAFUR5_12482; [histone H3]-lysine4/36 N-trimethyltransferase SMYD: CLAFUR5_12204; [histone H3]-lysine79 N-trimethyltransferase: CLAFUR5_02936, CLAFUR5_06494; [histone H3]-lysine36 N-trimethyltransferase: CLAFUR5_03324.
- N6,N6,N6-Trimethyl-L-lysine => (3S)-3-Hydroxy-N6,N6,N6-trimethyl-L-lysine. N6,N6,N6-Trimethyl-L-lysine + 2-Oxoglutarate + Oxygen <=> (3S)-3-Hydroxy-N6,N6,N6-trimethyl-L-lysine + Succinate + CO2 (R03451, EC 1.14.11.8). Catalysed by trimethyllysine dioxygenase: CLAFUR5_10652.
- 4-Trimethylammoniobutanal => 4-Trimethylammoniobutanoate. 4-Trimethylammoniobutanal + NAD+ + H2O <=> 4-Trimethylammoniobutanoate + NADH + H+ (R03283, EC 1.2.1.3). Catalysed by aldehyde dehydrogenase (NAD+): CLAFUR5_07030, CLAFUR5_09829, CLAFUR5_09988, CLAFUR5_11421, CLAFUR5_11981, CLAFUR5_00560.

Name of this pathway: Lysine degradation - Fulvia fulva
KEGG pathway ffu00310
Class: Metabolism > Amino acid metabolism
